A KEGG organism pathway
Organism: Bilophila wadsworthia (Prokaryotes > Bacteria > Thermodesulfobacteriota > Bilophila)
Genes are placed on KEGG's reference pathway by orthology. The organism may not use every step.
Only part of this genome's gene assignments is listed here.

Reactions:
- 4-Hydroxy-2-oxopentanoate => Acetaldehyde. Acetaldehyde + Pyruvate <=> 4-Hydroxy-2-oxopentanoate (R00750, EC 4.1.3.39). Catalysed by 4-hydroxy 2-oxovalerate aldolase: WCP94_002262.
- Phenylacetic acid => Phenylacetyl-CoA. ATP + Phenylacetic acid + CoA <=> AMP + Diphosphate + Phenylacetyl-CoA (R02539, EC 6.2.1.30). Catalysed by phenylacetate-CoA ligase: WCP94_001566.
- (3S)-3-Hydroxyadipyl-CoA => 3-Oxoadipyl-CoA. (3S)-3-Hydroxyadipyl-CoA + NAD+ <=> 3-Oxoadipyl-CoA + NADH + H+ (R06941, EC 1.1.1.157). Catalysed by 3-hydroxybutyryl-CoA dehydrogenase: WCP94_000551.

The pathway described above: Phenylalanine metabolism - Bilophila wadsworthia
KEGG pathway bws00360
Class: Metabolism > Amino acid metabolism
